One subsystem of AGORA2 Klebsiella oxytoca ERR2221287, a genome-scale metabolic model of Klebsiella oxytoca ERR2221287, version 2.01: 9 reactions and 8 genes.
Reactions are grouped by the subsystem they have in other AGORA2 strains.

reaction | equation | compartment | EC | gene rule | PMID
Ferrochelatase, Cytosol | Fe2+ + Protoporphyrin => 2 H+ + Protoheme | cytoplasm | - | ERR2221287.contigs.RAST.CDS.2773 | -
Heme O synthase | Farnesyl diphosphate + H2O + Protoheme => Heme O + Diphosphate | cytoplasm | 2.5.1.- | ERR2221287.contigs.RAST.CDS.2848 | -
glutamate-1-semialdehyde aminotransferase | L-Glutamate 1-semialdehyde <=> 5-Amino-4-oxopentanoate | cytoplasm | 5.4.3.8 | ERR2221287.contigs.RAST.CDS.1613 | -
Porphobilinogen Synthase | 2 5-Amino-4-oxopentanoate => 2 H2O + H+ + Porphobilinogen | cytoplasm | 4.2.1.24 | ERR2221287.contigs.RAST.CDS.2951 | -
Hydroxymethylbilane Synthase | H2O + 4 Porphobilinogen => Hydroxymethylbilane + 4 Ammonium | cytoplasm | 2.5.1.61, 4.3.1.8 | ERR2221287.contigs.RAST.CDS.2578 | -
Uroporphyrinogen-Iii Synthase | Hydroxymethylbilane => H2O + Uroporphyrinogen III | cytoplasm | 4.2.1.75 | ERR2221287.contigs.RAST.CDS.2577 | -
Uroporphyrinogen Decarboxylase (Uroporphyrinogen Iii) | 4 H+ + Uroporphyrinogen III => 4 CO2 + Coproporphyrinogen III | cytoplasm | 4.1.1.37 | ERR2221287.contigs.RAST.CDS.153 | -
Coproporphyrinogen Oxidase (O2 Required) | Coproporphyrinogen III + 2 H+ + O2 => 2 CO2 + 2 H2O + Protoporphyrinogen IX | cytoplasm | 1.3.3.3 | ERR2221287.contigs.RAST.CDS.1341 | -
uroporphyrinogen decarboxylase (uroporphyrinogen I) | UroporphyrinogenI + 4 H+ => 4 CO2 + Coproporphyrinogen I | cytoplasm | 4.1.1.37 | ERR2221287.contigs.RAST.CDS.153 | -

Genes: ERR2221287.contigs.RAST.CDS.1341, ERR2221287.contigs.RAST.CDS.2773, ERR2221287.contigs.RAST.CDS.1613, ERR2221287.contigs.RAST.CDS.2848, ERR2221287.contigs.RAST.CDS.2578, ERR2221287.contigs.RAST.CDS.2951, ERR2221287.contigs.RAST.CDS.2577, ERR2221287.contigs.RAST.CDS.153

Subsystem: Heme synthesis